A KEGG organism pathway
Organism: Microbacterium wangchenii (Prokaryotes > Bacteria > Actinomycetota > Microbacterium)
Projected from a reference pathway through KEGG orthologs, so not all of it need apply to this organism.

[Reactions]
L-Aspartate => 4-Phospho-L-aspartate. ATP + L-Aspartate <=> ADP + 4-Phospho-L-aspartate (R00480, EC 2.7.2.4). Catalysed by aspartate kinase: E4K62_13545.
Pyruvate + L-Aspartate 4-semialdehyde => (2S,4S)-4-Hydroxy-2,3,4,5-tetrahydrodipicolinate. L-Aspartate 4-semialdehyde + Pyruvate <=> (2S,4S)-4-Hydroxy-2,3,4,5-tetrahydrodipicolinate + H2O (R10147, EC 4.3.3.7). Catalysed by 4-hydroxy-tetrahydrodipicolinate synthase: dapA (E4K62_06135).
(2S,4S)-4-Hydroxy-2,3,4,5-tetrahydrodipicolinate => 2,3,4,5-Tetrahydrodipicolinate. 2,3,4,5-Tetrahydrodipicolinate + NAD+ + H2O <=> (2S,4S)-4-Hydroxy-2,3,4,5-tetrahydrodipicolinate + NADH + H+ (R04198, EC 1.17.1.8). Catalysed by 4-hydroxy-tetrahydrodipicolinate reductase: dapB (E4K62_06095).
(2S,4S)-4-Hydroxy-2,3,4,5-tetrahydrodipicolinate => 2,3,4,5-Tetrahydrodipicolinate. 2,3,4,5-Tetrahydrodipicolinate + NADP+ + H2O <=> (2S,4S)-4-Hydroxy-2,3,4,5-tetrahydrodipicolinate + NADPH + H+ (R04199, EC 1.17.1.8). Catalysed by 4-hydroxy-tetrahydrodipicolinate reductase: dapB.

[Other genes on the map]
E4K62_13540: aspartate-semialdehyde dehydrogenase [K00133; EC 1.2.1.11]

The pathway described above: Monobactam biosynthesis - Microbacterium wangchenii
KEGG pathway mwa00261
Class: Metabolism > Biosynthesis of other secondary metabolites
